Organism: Acanthochromis polyacanthus. Proteins placed by automatic annotation (unreviewed entries).

Sub-pathway: GMP from XMP (L-Gln route)
Step 1 of 1: GMP synthase (glutamine-hydrolyzing) (EC 6.3.5.2). Genes: ENSAPOG00000010728.1 (A0A3Q1HD42)
  XMP + L-glutamine + ATP + H2O = GMP + L-glutamate + AMP + diphosphate + 2 H(+) [RHEA:11680]

Pathway: GMP biosynthesis (purine metabolism) in Acanthochromis polyacanthus.
